Pyridoxal 5'-phosphate salvage in Eremothecium sinecaudum

Class: Cofactor metabolism. Proteins placed by automatic annotation (unreviewed entries).

Sub-pathway: pyridoxal 5'-phosphate from pyridoxine 5'-phosphate
Step 1 of 1: pyridoxal 5'-phosphate synthase (EC 1.4.3.5). Genes: AW171_hschr74024 (A0A109UZV6)
  pyridoxine 5'-phosphate + O2 = pyridoxal 5'-phosphate + H2O2 [RHEA:15149]
  pyridoxamine 5'-phosphate + O2 + H2O = pyridoxal 5'-phosphate + H2O2 + NH4(+) [RHEA:15817]
